A KEGG organism pathway
Organism: Capnocytophaga leadbetteri (Prokaryotes > Bacteria > Bacteroidota > Capnocytophaga)
The steps and any description are KEGG's general ones. This genome's genes are matched to them by orthology.

[Reaction sequence 1]
1) Tetrahydrofolate <=> 5,10-Methylenetetrahydrofolate. 5,10-Methylenetetrahydrofolate + Glycine + H2O <=> Tetrahydrofolate + L-Serine (R00945, EC 2.1.2.1). Catalysed by glycine hydroxymethyltransferase: glyA (CGC53_02525).
2) 5,10-Methylenetetrahydrofolate <=> 5,10-Methenyltetrahydrofolate. 5,10-Methylenetetrahydrofolate + NADP+ <=> 5,10-Methenyltetrahydrofolate + NADPH (R01220, EC 1.5.1.5). Catalysed by methylenetetrahydrofolate dehydrogenase (NADP+) / methenyltetrahydrofolate cyclohydrolase: CGC53_10155.
3) 5,10-Methenyltetrahydrofolate <=> 10-Formyltetrahydrofolate. 5,10-Methenyltetrahydrofolate + H2O <=> 10-Formyltetrahydrofolate + H+ (R01655, EC 3.5.4.9). Catalysed by methylenetetrahydrofolate dehydrogenase (NADP+) / methenyltetrahydrofolate cyclohydrolase: CGC53_10155.
4) 10-Formyltetrahydrofolate <=> Tetrahydrofolate. Tetrahydrofolate + Formate + ATP <=> ADP + Orthophosphate + 10-Formyltetrahydrofolate (R00943, EC 6.3.4.3). Catalysed by formate--tetrahydrofolate ligase: CGC53_07590.

[Reaction sequence 2 (genes listed for only part of it)]
1) L-Methionine => S-Adenosyl-L-methionine. Orthophosphate + Diphosphate + S-Adenosyl-L-methionine <=> ATP + L-Methionine + H2O (R00177, EC 2.5.1.6). Catalysed by S-adenosylmethionine synthetase: CGC53_01830.
2) S-Adenosyl-L-methionine => S-Adenosyl-L-homocysteine. S-Adenosyl-L-methionine + DNA cytosine <=> S-Adenosyl-L-homocysteine + 5-Methylcytosine in DNA (R04858, EC 2.1.1.37). Catalysed by DNA (cytosine-5)-methyltransferase 1: CGC53_01275.
3) S-Adenosyl-L-homocysteine => L-Homocysteine. Reaction R00192. No gene is listed for this step.
4) L-Serine + L-Homocysteine => L-Cystathionine. L-Serine + L-Homocysteine <=> L-Cystathionine + H2O (R01290, EC 4.2.1.22). Catalysed by cystathionine beta-synthase: CGC53_09375.

[Further reactions]
  5,10-Methylenetetrahydrofolate <=> Dihydrofolate. dUMP + 5,10-Methylenetetrahydrofolate <=> Dihydrofolate + dTMP (R02101, EC 2.1.1.45). Catalysed by thymidylate synthase: CGC53_07125.
  Dihydrofolate <=> Tetrahydrofolate. Tetrahydrofolate + NAD+ <=> Dihydrofolate + NADH + H+ (R00936, EC 1.5.1.3). Catalysed by dihydrofolate reductase: CGC53_03415.
  Dihydrofolate <=> Tetrahydrofolate. Tetrahydrofolate + NADP+ <=> Dihydrofolate + NADPH + H+ (R00939, EC 1.5.1.3). Catalysed by dihydrofolate reductase: CGC53_03415.
  5,10-Methylenetetrahydrofolate => 5-Methyltetrahydrofolate. 5-Methyltetrahydrofolate + NAD+ <=> 5,10-Methylenetetrahydrofolate + NADH + H+ (R07168, EC 1.5.1.54). Catalysed by methylenetetrahydrofolate reductase (NADH): metF (CGC53_03610).
  Folinic acid => 5,10-Methenyltetrahydrofolate. ATP + Folinic acid + H+ <=> ADP + Orthophosphate + 5,10-Methenyltetrahydrofolate (R02301, EC 6.3.3.2). Catalysed by 5-formyltetrahydrofolate cyclo-ligase: CGC53_01130.
  5,10-Methenyltetrahydrofolate => Tetrahydrofolate. 5'-Phosphoribosylglycinamide + 5,10-Methenyltetrahydrofolate + H2O <=> 5'-Phosphoribosyl-N-formylglycinamide + Tetrahydrofolate (R04326, EC 2.1.2.2). Catalysed by phosphoribosylglycinamide formyltransferase 1: purN (CGC53_06520).
  10-Formyltetrahydrofolate <=> Tetrahydrofolate. 10-Formyltetrahydrofolate + 5'-Phosphoribosylglycinamide <=> Tetrahydrofolate + 5'-Phosphoribosyl-N-formylglycinamide (R04325, EC 2.1.2.2). Catalysed by phosphoribosylglycinamide formyltransferase 1: purN.
  10-Formyltetrahydrofolate <=> Tetrahydrofolate. 10-Formyltetrahydrofolate + 1-(5'-Phosphoribosyl)-5-amino-4-imidazolecarboxamide <=> Tetrahydrofolate + 1-(5'-Phosphoribosyl)-5-formamido-4-imidazolecarboxamide (R04560, EC 2.1.2.3). Catalysed by phosphoribosylaminoimidazolecarboxamide formyltransferase / IMP cyclohydrolase: CGC53_01145.
  Folate => Tetrahydrofolate. Tetrahydrofolate + 2 NAD+ <=> Folate + 2 NADH + 2 H+ (R00937, EC 1.5.1.3). Catalysed by dihydrofolate reductase: CGC53_03415.
  Folate => Tetrahydrofolate. Tetrahydrofolate + 2 NADP+ <=> Folate + 2 NADPH + 2 H+ (R00940, EC 1.5.1.3). Catalysed by dihydrofolate reductase: CGC53_03415.
  Folate <=> Dihydrofolate. Dihydrofolate + NAD+ <=> Folate + NADH + H+ (R02235, EC 1.5.1.3). Catalysed by dihydrofolate reductase: CGC53_03415.
  Folate <=> Dihydrofolate. Dihydrofolate + NADP+ <=> Folate + NADPH + H+ (R02236, EC 1.5.1.3). Catalysed by dihydrofolate reductase: CGC53_03415.

[Other genes on the map]
  lpdA (CGC53_01995): dihydrolipoyl dehydrogenase [K00382; EC 1.8.1.4]
  gcvH (CGC53_08835): glycine cleavage system protein H [K02437]
  lpdA (CGC53_10930): dihydrolipoyl dehydrogenase [K00382; EC 1.8.1.4]

[Compounds on the reference map, across all species]
ATP; S-Adenosyl-L-methionine; S-Adenosyl-L-homocysteine; Glycine; L-Serine; L-Methionine; L-Cysteine; Tetrahydrofolate; Choline; 5,10-Methylenetetrahydrofolate; L-Homocysteine; Adenosine; Sarcosine; 10-Formyltetrahydrofolate; dTMP; dUMP; Dihydrofolate; 5-Methyltetrahydrofolate; 5,10-Methenyltetrahydrofolate; Folate; Betaine aldehyde; 5-Formiminotetrahydrofolate; Betaine; N,N-Dimethylglycine; L-Cystathionine; Folinic acid

The pathway described above: One carbon pool by folate - Capnocytophaga leadbetteri
KEGG pathway clk00670
Class: Metabolism > Metabolism of cofactors and vitamins

[Modules complete in this genome]
  C1-unit interconversion, prokaryotes (M00140)

[Related pathways]
  Glycine, serine and threonine metabolism; Cysteine and methionine metabolism; Folate biosynthesis
